Coenzyme metabolism > biotin biosynthesis > 7-keto-8-aminopelargonic acid (KAPA) synthase
Amborella trichopoda, MapMan bin assignment (PLAZA 5.0)

Identifier: 7.6.1
Parent bin: Coenzyme metabolism > biotin biosynthesis

Genes assigned to this bin (1):
- ATR0057G043
